Lipopolysaccharide biosynthesis in Neptunicella marina

Class: Bacterial outer membrane biogenesis. Proteins placed by automatic annotation (unreviewed entries).

Member: 3-deoxy-8-phosphooctulonate synthase (EC 2.5.1.55). Genes: kdsA (H8B19_00570, A0A8J6IRM7)
  D-arabinose 5-phosphate + phosphoenolpyruvate + H2O = 3-deoxy-alpha-D-manno-2-octulosonate-8-phosphate + phosphate [RHEA:14053]
Member: Kdo2-lipid IVA acyltransferase (EC 2.3.1.241). Genes: lpxL (H8B19_16165, A0A8J6IWA5)
  an alpha-Kdo-(2->4)-alpha-Kdo-(2->6)-lipid IVA + a fatty acyl-[ACP] = an alpha-Kdo-(2->4)-alpha-Kdo-(2->6)-(acyl)-lipid IVA + holo-[ACP] [RHEA:69396]
